Carbohydrate metabolism > mannose metabolism > phosphosugar phosphatase
Trochodendron aralioides, MapMan bin assignment (PLAZA 5.0)

Identifier: 3.6.4
Parent bin: Carbohydrate metabolism > mannose metabolism

Genes assigned to this bin (2):
- TAR629G3177
- TAR636G1453
